TRNA-queuosine biosynthesis in Streptococcus uberis 0140J

Class: tRNA modification. Proteins placed by automatic annotation (unreviewed entries).

Member: S-adenosylmethionine:tRNA ribosyltransferase-isomerase (EC 2.4.99.17). Genes: queA (SUB1240, B9DUQ3)
  7-aminomethyl-7-carbaguanosine(34) in tRNA + S-adenosyl-L-methionine = epoxyqueuosine(34) in tRNA + adenine + L-methionine + 2 H(+) [RHEA:32155]
